Organism: Serratia symbiotica str. Tucson. Proteins placed by automatic annotation (unreviewed entries).

Sub-pathway: UMP from uridine
Step 1 of 1: uridine/cytidine kinase (EC 2.7.1.48). Genes: udk (SSYM_0792, E9CKU5)
  uridine + ATP = UMP + ADP + H(+) [RHEA:16825]
  cytidine + ATP = CMP + ADP + H(+) [RHEA:24674]

Pathway: UMP biosynthesis via salvage pathway (pyrimidine metabolism) in Serratia symbiotica str. Tucson.
